# Arginine biosynthesis - Tamlana sp. s12
KEGG pathway tay00220
Organism: Tamlana sp. s12 (Prokaryotes > Bacteria > Bacteroidota > Tamlana)
Projected from a reference pathway through KEGG orthologs, so not all of it need apply to this organism.
Class: Metabolism > Amino acid metabolism

Arginine biosynthesis, glutamate => acetylcitrulline => arginine (module M00845, partly present):
1. L-Glutamate => N-Acetyl-L-glutamate. Reaction R00259. No gene is listed for this step.
2. N-Acetyl-L-glutamate => N-Acetyl-L-glutamate 5-phosphate. ATP + N-Acetyl-L-glutamate <=> ADP + N-Acetyl-L-glutamate 5-phosphate (R02649, EC 2.7.2.8). Catalysed by acetylglutamate kinase: argB (JJL45_00250).
3. N-Acetyl-L-glutamate 5-phosphate => N-Acetyl-L-glutamate 5-semialdehyde. N-Acetyl-L-glutamate 5-semialdehyde + Orthophosphate + NADP+ <=> N-Acetyl-L-glutamate 5-phosphate + NADPH + H+ (R03443, EC 1.2.1.38). Catalysed by N-acetyl-gamma-glutamyl-phosphate reductase: JJL45_00275.
4. N-Acetyl-L-glutamate 5-semialdehyde => N-Acetylornithine. N-Acetylornithine + 2-Oxoglutarate <=> N-Acetyl-L-glutamate 5-semialdehyde + L-Glutamate (R02283, EC 2.6.1.11). Catalysed by acetylornithine/N-succinyldiaminopimelate aminotransferase: JJL45_00270, JJL45_14170.
5. N-Acetylornithine + Carbamoyl phosphate => N-Acetyl-L-citrulline. Reaction R07245. No gene is listed for this step.
6. N-Acetyl-L-citrulline => L-Citrulline. N-Acetyl-L-citrulline + H2O <=> Acetate + L-Citrulline (R09107, EC 3.5.1.16). Catalysed by acetylornithine deacetylase: JJL45_00245.
7. L-Citrulline + L-Aspartate => N-(L-Arginino)succinate. ATP + L-Citrulline + L-Aspartate <=> AMP + Diphosphate + N-(L-Arginino)succinate (R01954, EC 6.3.4.5). Catalysed by argininosuccinate synthase: JJL45_00280.
8. N-(L-Arginino)succinate => L-Arginine + Fumarate. N-(L-Arginino)succinate <=> Fumarate + L-Arginine (R01086, EC 4.3.2.1). Catalysed by argininosuccinate lyase: argH (JJL45_00240).

Ornithine-ammonia cycle (module M00978, partly present):
1. Ammonia => L-Glutamine. ATP + L-Glutamate + Ammonia <=> ADP + Orthophosphate + L-Glutamine (R00253, EC 6.3.1.2). Catalysed by glutamine synthetase: JJL45_13520, JJL45_13525.
2. L-Glutamine => Carbamoyl phosphate. 2 ATP + L-Glutamine + HCO3- + H2O <=> 2 ADP + Orthophosphate + L-Glutamate + Carbamoyl phosphate (R00575, EC 6.3.5.5). Catalysed by carbamoyl-phosphate synthase large subunit: carB (JJL45_07910); carbamoyl-phosphate synthase small subunit: carA (JJL45_05790).
3. Carbamoyl phosphate => L-Citrulline. Reaction R01398. No gene is listed for this step.
4. L-Citrulline => N-(L-Arginino)succinate. Reaction R01954 (JJL45_00280), as in step 7 of module M00845.
5. N-(L-Arginino)succinate => L-Arginine. Reaction R01086 (argH), as in step 8 of module M00845.
6. L-Arginine => CO2 + Ammonia. Reaction R13308. No gene is listed for this step.

Further reactions:
* N-Acetylornithine => L-Ornithine. N-Acetylornithine + H2O <=> Acetate + L-Ornithine (R00669, EC 3.5.1.16). Catalysed by acetylornithine deacetylase: JJL45_00245.
* L-Glutamate <=> Ammonia. L-Glutamate + NADP+ + H2O <=> 2-Oxoglutarate + Ammonia + NADPH + H+ (R00248, EC 1.4.1.4). Catalysed by glutamate dehydrogenase (NADP+): gdhA (JJL45_02190).
* L-Glutamine => Ammonia. L-Glutamine + H2O <=> L-Glutamate + Ammonia (R00256, EC 3.5.1.2, 6.3.5.5). Catalysed by glutaminase: JJL45_11195; carbamoyl-phosphate synthase large subunit: carB; carbamoyl-phosphate synthase small subunit: carA.
* 2-Oxoglutarate => L-Glutamate. L-Aspartate + 2-Oxoglutarate <=> Oxaloacetate + L-Glutamate (R00355, EC 2.6.1.1). Catalysed by aspartate aminotransferase: JJL45_06870, JJL45_14775.
